Carbon fixation pathways in prokaryotes - Synechococcus sp. CB0101
KEGG pathway sync00720
Organism: Synechococcus sp. CB0101 (Prokaryotes > Bacteria > Cyanobacteriota > Synechococcus)
Derived from the reference map by orthology, which does not show that the pathway is active here.
Class: Metabolism > Energy metabolism

## Reductive citrate cycle (Arnon-Buchanan cycle) (module M00173, partly present)
1) Acetyl-CoA => Pyruvate. 2 Reduced ferredoxin + Acetyl-CoA + CO2 + 2 H+ <=> 2 Oxidized ferredoxin + Pyruvate + CoA (R01196, EC 1.2.7.1). Catalysed by pyruvate-ferredoxin/flavodoxin oxidoreductase: nifJ (CB0101_04300). Alternatively: Pyruvate + CoA + Oxidized flavodoxin <=> Acetyl-CoA + CO2 + Reduced flavodoxin (R10866, EC 1.2.8.1). Catalysed by pyruvate-ferredoxin/flavodoxin oxidoreductase: nifJ.
2) Pyruvate => Phosphoenolpyruvate. ATP + Pyruvate + H2O <=> AMP + Phosphoenolpyruvate + Orthophosphate (R00199, EC 2.7.9.2). Catalysed by pyruvate, water dikinase: ppsA (CB0101_04245).
3) Phosphoenolpyruvate => Oxaloacetate. Orthophosphate + Oxaloacetate <=> H2O + Phosphoenolpyruvate + CO2 (R00345, EC 4.1.1.31). Catalysed by phosphoenolpyruvate carboxylase: CB0101_10540.
4) Oxaloacetate => (S)-Malate. Reaction R00342. No gene is listed for this step.
5) (S)-Malate <=> Fumarate. (S)-Malate <=> Fumarate + H2O (R01082, EC 4.2.1.2). Catalysed by fumarate hydratase, class II: fumC (CB0101_01860).
6) Fumarate <=> Succinate. Reaction R02164 or R00402. No gene is listed for this step.
7) Succinate => Succinyl-CoA. Reaction R00405. No gene is listed for this step.
8) Succinyl-CoA => 2-Oxoglutarate. Reaction R01197. No gene is listed for this step.
9) 2-Oxoglutarate => Isocitrate. Isocitrate + NADP+ <=> 2-Oxoglutarate + CO2 + NADPH + H+ (R00267, EC 1.1.1.42). Catalysed by isocitrate dehydrogenase: CB0101_09360.
10) Isocitrate => cis-Aconitate. Isocitrate <=> cis-Aconitate + H2O (R01900, EC 4.2.1.3). Catalysed by aconitate hydratase 2 / 2-methylisocitrate dehydratase: acnB (CB0101_08065).
11) cis-Aconitate => Citrate. Citrate <=> cis-Aconitate + H2O (R01325, EC 4.2.1.3). Catalysed by aconitate hydratase 2 / 2-methylisocitrate dehydratase: acnB.
12) Citrate => (3S)-Citryl-CoA. Reaction R01322. No gene is listed for this step.
13) (3S)-Citryl-CoA => Oxaloacetate + Acetyl-CoA. Reaction R00354. No gene is listed for this step.

## Further reactions
* Acetyl-CoA => Malonyl-CoA. ATP + Acetyl-CoA + HCO3- <=> ADP + Orthophosphate + Malonyl-CoA (R00742, EC 6.4.1.2). Catalysed by acetyl-CoA carboxylase, biotin carboxylase subunit: accC (CB0101_14105); acetyl-CoA carboxylase carboxyl transferase subunit alpha: CB0101_04560; acetyl-CoA carboxylase carboxyl transferase subunit beta: CB0101_01780; acetyl-CoA carboxylase biotin carboxyl carrier protein: accB (CB0101_08390).
* 10-Formyltetrahydrofolate => 5,10-Methenyltetrahydrofolate. 5,10-Methenyltetrahydrofolate + H2O <=> 10-Formyltetrahydrofolate + H+ (R01655, EC 3.5.4.9). Catalysed by methylenetetrahydrofolate dehydrogenase (NADP+) / methenyltetrahydrofolate cyclohydrolase: folD (CB0101_12910).
* 5,10-Methenyltetrahydrofolate => 5,10-Methylenetetrahydrofolate. 5,10-Methylenetetrahydrofolate + NADP+ <=> 5,10-Methenyltetrahydrofolate + NADPH (R01220, EC 1.5.1.5). Catalysed by methylenetetrahydrofolate dehydrogenase (NADP+) / methenyltetrahydrofolate cyclohydrolase: folD.
* 5,10-Methylenetetrahydrofolate => 5-Methyltetrahydrofolate. 5-Methyltetrahydrofolate + NAD+ <=> 5,10-Methylenetetrahydrofolate + NADH + H+ (R07168, EC 1.5.1.54). Catalysed by methylenetetrahydrofolate reductase (NADH): CB0101_14735.
* Acetyl phosphate <=> Acetate. ATP + Acetate <=> ADP + Acetyl phosphate (R00315, EC 2.7.2.1). Catalysed by acetate kinase: CB0101_09280.
* Acetate => Acetyl-CoA. ATP + Acetate + CoA <=> AMP + Diphosphate + Acetyl-CoA (R00235, EC 6.2.1.1). Catalysed by acetyl-CoA synthetase: acs (CB0101_03620).
